MapMan bin: Protein homeostasis > ubiquitin-proteasome system > ubiquitin-fold protein conjugation > ubiquitin conjugation (ubiquitylation) > ubiquitin-ligase E3 activities > RING-domain E3 ligase activities > RING-HC-class E3 ligase
Species: Aquilegia oxysepala
Database: MapMan bin assignment (PLAZA 5.0)
Identifier: 19.2.2.1.4.3.2
Parent bin: Protein homeostasis > ubiquitin-proteasome system > ubiquitin-fold protein conjugation > ubiquitin conjugation (ubiquitylation) > ubiquitin-ligase E3 activities > RING-domain E3 ligase activities

Genes assigned to this bin (26):
Aqoxy1G02288, Aqoxy3G03561, Aqoxy4G01031, Aqoxy7G00411, Aqoxy4G02943, Aqoxy4G02596, Aqoxy5G03592, Aqoxy7G00824, Aqoxy5G01710, Aqoxy3G01285, Aqoxy5G03691, Aqoxy5G03603, Aqoxy2G00145, Aqoxy4G00869, Aqoxy5G02299, Aqoxy2G02102, Aqoxy6G01006, Aqoxy2G03657, Aqoxy2G03211, Aqoxy5G00220, Aqoxy1G01379, Aqoxy5G00652, Aqoxy7G03234, Aqoxy1G00066, Aqoxy1G02474,
Aqoxy4G02508
